Regulon: MDP0000175918 targets
Species: Malus domestica
Database: PlantRegMap
Method: promoter scan with the factor's binding motif, no further support

Genes with the motif in their promoter (506):
MDP0000767407, MDP0000489156, MDP0000158821, MDP0000479140, MDP0000303798, MDP0000277584, MDP0000306956, MDP0000276918, MDP0000895663, MDP0000722046, MDP0000215382, MDP0000276120, MDP0000250932, MDP0000004564, MDP0000171277, MDP0000126567, MDP0000222463, MDP0000262822, MDP0000201744, MDP0000271553, MDP0000268608, MDP0000152966, MDP0000225491, MDP0000218746, MDP0000282668,
MDP0000242219, MDP0000381552, MDP0000781028, MDP0000418846, MDP0000230933, MDP0000242612, MDP0000230346, MDP0000307854, MDP0000339175, MDP0000273688, MDP0000481757, MDP0000162427, MDP0000217438, MDP0000296095, MDP0000188480, MDP0000236352, MDP0000723101, MDP0000171011, MDP0000192721, MDP0000508070, MDP0000319733, MDP0000266556, MDP0000343645, MDP0000148271, MDP0000848905,
MDP0000917758, MDP0000293578, MDP0000255104, MDP0000137744, MDP0000260940, MDP0000145764, MDP0000305874, MDP0000314795, MDP0000668516, MDP0000387632, MDP0000206737, MDP0000223570, MDP0000183558, MDP0000186290, MDP0000126455, MDP0000779896, MDP0000140150, MDP0000155349, MDP0000297834, MDP0000417755, MDP0000260553, MDP0000299274, MDP0000154944, MDP0000706981, MDP0000162194,
MDP0000478512, MDP0000173549, MDP0000203907, MDP0000136148, MDP0000868649, MDP0000165960, MDP0000328793, MDP0000860310, MDP0000206144, MDP0000315321, MDP0000130920, MDP0000795631, MDP0000123689, MDP0000205867, MDP0000313884, MDP0000234014, MDP0000168989, MDP0000134427, MDP0000165421, MDP0000305563, MDP0000320443, MDP0000248968, MDP0000280609, MDP0000369898, MDP0000141463,
MDP0000273495, MDP0000353901, MDP0000149001, MDP0000194902, MDP0000199603, MDP0000353964, MDP0000252589, MDP0000819080, MDP0000199086, MDP0000797750, MDP0000287472, MDP0000188150, MDP0000141727, MDP0000627305, MDP0000264403, MDP0000271480, MDP0000145843, MDP0000256767, MDP0000135723, MDP0000162563, MDP0000244469, MDP0000201988, MDP0000193091, MDP0000812195, MDP0000252607,
MDP0000208975, MDP0000158790, MDP0000177299, MDP0000530609, MDP0000612537, MDP0000126888, MDP0000686666, MDP0000271550, MDP0000120832, MDP0000700389, MDP0000196361, MDP0000221735, MDP0000675279, MDP0000124023, MDP0000206954, MDP0000354296, MDP0000295361, MDP0000148024, MDP0000799890, MDP0000214528, MDP0000004558, MDP0000314547, MDP0000148547, MDP0000912491, MDP0000302168,
MDP0000201628, MDP0000684656, MDP0000744896, MDP0000243559, MDP0000172227, MDP0000359079, MDP0000150407, MDP0000126569, MDP0000162587, MDP0000580653, MDP0000660154, MDP0000328026, MDP0000122917, MDP0000398365, MDP0000144957, MDP0000195260, MDP0000250960, MDP0000300116, MDP0000261185, MDP0000226045, MDP0000312316, MDP0000233921, MDP0000251551, MDP0000195723, MDP0000241847,
MDP0000263761, MDP0000136691, MDP0000159982, MDP0000187318, MDP0000691789, MDP0000697723, MDP0000262337, MDP0000319124, MDP0000130926, MDP0000945712, MDP0000462818, MDP0000188546, MDP0000759873, MDP0000726516, MDP0000164872, MDP0000307973, MDP0000124211, MDP0000370090, MDP0000127024, MDP0000230668, MDP0000593675, MDP0000182108, MDP0000270132, MDP0000301418, MDP0000651685,
MDP0000185838, MDP0000521910, MDP0000215073, MDP0000176677, MDP0000340112, MDP0000158932, MDP0000210317, MDP0000166991, MDP0000148645, MDP0000786101, MDP0000591990, MDP0000132890, MDP0000123923, MDP0000164574, MDP0000220668, MDP0000736385, MDP0000168308, MDP0000119559, MDP0000226971, MDP0000128635, MDP0000740503, MDP0000333165, MDP0000315114, MDP0000469626, MDP0000668689,
MDP0000359055, MDP0000203733, MDP0000656961, MDP0000303971, MDP0000212366, MDP0000094058, MDP0000292007, MDP0000119672, MDP0000164250, MDP0000354172, MDP0000440829, MDP0000298131, MDP0000740787, MDP0000138771, MDP0000708692, MDP0000188698, MDP0000158995, MDP0000221862, MDP0000921515, MDP0000604447, MDP0000839828, MDP0000713493, MDP0000375729, MDP0000286700, MDP0000191727,
MDP0000160345, MDP0000301846, MDP0000295245, MDP0000352702, MDP0000703851, MDP0000129547, MDP0000682953, MDP0000366256, MDP0000181940, MDP0000134791, MDP0000268112, MDP0000207253, MDP0000297641, MDP0000209662, MDP0000487229, MDP0000849148, MDP0000217633, MDP0000723923, MDP0000317056, MDP0000146411, MDP0000200243, MDP0000269352, MDP0000329095, MDP0000484891, MDP0000245780,
MDP0000195257, MDP0000875229, MDP0000132855, MDP0000356560, MDP0000214382, MDP0000177732, MDP0000243086, MDP0000807341, MDP0000266000, MDP0000172478, MDP0000544996, MDP0000257326, MDP0000307798, MDP0000235613, MDP0000456083, MDP0000266773, MDP0000203530, MDP0000229348, MDP0000543856, MDP0000259232, MDP0000505700, MDP0000303453, MDP0000187312, MDP0000241757, MDP0000357005,
MDP0000924974, MDP0000204114, MDP0000264244, MDP0000199669, MDP0000276257, MDP0000158694, MDP0000157297, MDP0000299198, MDP0000156569, MDP0000327829, MDP0000216227, MDP0000299789, MDP0000250338, MDP0000191460, MDP0000300083, MDP0000129361, MDP0000781698, MDP0000444791, MDP0000152574, MDP0000284678, MDP0000848515, MDP0000194689, MDP0000139739, MDP0000313600, MDP0000905605,
MDP0000194107, MDP0000716498, MDP0000125167, MDP0000575740, MDP0000140002, MDP0000321783, MDP0000218868, MDP0000418298, MDP0000285765, MDP0000410777, MDP0000244495, MDP0000187088, MDP0000266314, MDP0000205660, MDP0000394263, MDP0000195254, MDP0000307133, MDP0000683905, MDP0000170814, MDP0000753547, MDP0000178042, MDP0000345757, MDP0000860563, MDP0000298598, MDP0000324057,
MDP0000826923, MDP0000297606, MDP0000188612, MDP0000274812, MDP0000472974, MDP0000271707, MDP0000366338, MDP0000200550, MDP0000186590, MDP0000571579, MDP0000355530, MDP0000343018, MDP0000132059, MDP0000167422, MDP0000274847, MDP0000485799, MDP0000205540, MDP0000279522, MDP0000525980, MDP0000288291, MDP0000260531, MDP0000679280, MDP0000157957, MDP0000179062, MDP0000738379,
MDP0000182439, MDP0000343940, MDP0000607421, MDP0000151830, MDP0000121656, MDP0000197717, MDP0000187807, MDP0000126324, MDP0000068149, MDP0000269370, MDP0000259316, MDP0000353838, MDP0000199670, MDP0000176031, MDP0000163831, MDP0000207754, MDP0000317885, MDP0000225698, MDP0000212002, MDP0000321537, MDP0000171850, MDP0000145217, MDP0000646811, MDP0000304573, MDP0000182082,
MDP0000915947, MDP0000536732, MDP0000395148, MDP0000266531, MDP0000666604, MDP0000575076, MDP0000759850, MDP0000885639, MDP0000267184, MDP0000667488, MDP0000121822, MDP0000220817, MDP0000296047, MDP0000158447, MDP0000173931, MDP0000224557, MDP0000564013, MDP0000195265, MDP0000339174, MDP0000175602, MDP0000296346, MDP0000188700, MDP0000768606, MDP0000262210, MDP0000191794,
MDP0000156936, MDP0000562446, MDP0000626072, MDP0000902338, MDP0000774225, MDP0000222470, MDP0000688928, MDP0000227588, MDP0000572242, MDP0000390429, MDP0000232445, MDP0000222057, MDP0000298729, MDP0000218313, MDP0000512061, MDP0000263925, MDP0000774366, MDP0000186666, MDP0000531301, MDP0000286425, MDP0000161397, MDP0000321192, MDP0000267275, MDP0000355273, MDP0000269497,
MDP0000241829, MDP0000243194, MDP0000316653, MDP0000258233, MDP0000253115, MDP0000644476, MDP0000672814, MDP0000314373, MDP0000318548, MDP0000322095, MDP0000311359, MDP0000595474, MDP0000195032, MDP0000202437, MDP0000904537, MDP0000314519, MDP0000305338, MDP0000304347, MDP0000197160, MDP0000634964, MDP0000188004, MDP0000285833, MDP0000240445, MDP0000177055, MDP0000197694,
MDP0000905147, MDP0000130219, MDP0000566690, MDP0000252036, MDP0000219043, MDP0000126334, MDP0000287363, MDP0000178440, MDP0000300139, MDP0000221973, MDP0000447651, MDP0000160495, MDP0000517004, MDP0000148493, MDP0000610179, MDP0000206769, MDP0000267683, MDP0000364831, MDP0000210528, MDP0000175918, MDP0000141880, MDP0000238515, MDP0000223355, MDP0000176889, MDP0000482861,
MDP0000225179, MDP0000360140, MDP0000396630, MDP0000158028, MDP0000169163, MDP0000147537
